Thiamine diphosphate biosynthesis in Ornithinibacillus caprae

Class: Cofactor biosynthesis. Proteins placed by automatic annotation (unreviewed entries).

Sub-pathway: 4-methyl-5-(2-phosphoethyl)-thiazole from 5-(2-hydroxyethyl)-4-methylthiazole
Step 1 of 1: hydroxyethylthiazole kinase (EC 2.7.1.50). Genes: thiM (GMD78_13665, A0A6N8FII8)
  5-(2-hydroxyethyl)-4-methylthiazole + ATP = 4-methyl-5-(2-phosphooxyethyl)-thiazole + ADP + H(+) [RHEA:24212]

Sub-pathway: thiamine phosphate from 4-amino-2-methyl-5-diphosphomethylpyrimidine and 4-methyl-5-(2-phosphoethyl)-thiazole
Step 1 of 1: thiamine phosphate synthase (EC 2.5.1.3). Genes: tenI (GMD78_03805, A0A6N8FDP2)
  2-[(2R,5Z)-2-carboxy-4-methylthiazol-5(2H)-ylidene]ethyl phosphate + 4-amino-2-methyl-5-(diphosphooxymethyl)pyrimidine + 2 H(+) = thiamine phosphate + CO2 + diphosphate [RHEA:47844]
  2-(2-carboxy-4-methylthiazol-5-yl)ethyl phosphate + 4-amino-2-methyl-5-(diphosphooxymethyl)pyrimidine + 2 H(+) = thiamine phosphate + CO2 + diphosphate [RHEA:47848]
  4-methyl-5-(2-phosphooxyethyl)-thiazole + 4-amino-2-methyl-5-(diphosphooxymethyl)pyrimidine + H(+) = thiamine phosphate + diphosphate [RHEA:22328]
Step 1 of 1: thiamine phosphate synthase (EC 2.5.1.3). Genes: thiE (GMD78_13660, A0A6N8FNP1)
  2-(2-carboxy-4-methylthiazol-5-yl)ethyl phosphate + 4-amino-2-methyl-5-(diphosphooxymethyl)pyrimidine + 2 H(+) = thiamine phosphate + CO2 + diphosphate [RHEA:47848]
  2-[(2R,5Z)-2-carboxy-4-methylthiazol-5(2H)-ylidene]ethyl phosphate + 4-amino-2-methyl-5-(diphosphooxymethyl)pyrimidine + 2 H(+) = thiamine phosphate + CO2 + diphosphate [RHEA:47844]
  4-methyl-5-(2-phosphooxyethyl)-thiazole + 4-amino-2-methyl-5-(diphosphooxymethyl)pyrimidine + H(+) = thiamine phosphate + diphosphate [RHEA:22328]

Sub-pathway: thiamine diphosphate from thiamine phosphate
Step 1 of 1: thiamine-phosphate kinase (EC 2.7.4.16). Genes: thiL (GMD78_09020, A0A6N8FGC3)
  thiamine phosphate + ATP = thiamine diphosphate + ADP [RHEA:15913]

Not placed at a step:
Member: glycine oxidase (EC 1.4.3.19). Genes: thiO (GMD78_03810, A0A6N8FFQ6)
  glycine + O2 + H2O = glyoxylate + H2O2 + NH4(+) [RHEA:11532]
Member: tRNA uracil 4-sulfurtransferase (EC 2.8.1.4). Genes: thiI (GMD78_00275, A0A6N8FDV1)
  [ThiI sulfur-carrier protein]-S-sulfanyl-L-cysteine + a uridine in tRNA + 2 reduced [2Fe-2S]-[ferredoxin] + ATP + H(+) = [ThiI sulfur-carrier protein]-L-cysteine + a 4-thiouridine in tRNA + 2 oxidized [2Fe-2S]-[ferredoxin] + AMP + diphosphate [RHEA:24176]
  [ThiS sulfur-carrier protein]-C-terminal Gly-Gly-AMP + S-sulfanyl-L-cysteinyl-[cysteine desulfurase] + AH2 = [ThiS sulfur-carrier protein]-C-terminal-Gly-aminoethanethioate + L-cysteinyl-[cysteine desulfurase] + A + AMP + 2 H(+) [RHEA:43340]
Member: thiazole synthase (EC 2.8.1.10). Genes: thiG (GMD78_03820, A0A6N8FJK9)
  [ThiS sulfur-carrier protein]-C-terminal-Gly-aminoethanethioate + 2-iminoacetate + 1-deoxy-D-xylulose 5-phosphate = [ThiS sulfur-carrier protein]-C-terminal Gly-Gly + 2-[(2R,5Z)-2-carboxy-4-methylthiazol-5(2H)-ylidene]ethyl phosphate + 2 H2O + H(+) [RHEA:26297]
Member: aminopyrimidine aminohydrolase (EC 3.5.99.2). Genes: tenA (GMD78_13675, A0A6N8FIC3)
  4-amino-5-aminomethyl-2-methylpyrimidine + H2O = 4-amino-5-hydroxymethyl-2-methylpyrimidine + NH4(+) [RHEA:31799]
  thiamine + H2O = 5-(2-hydroxyethyl)-4-methylthiazole + 4-amino-5-hydroxymethyl-2-methylpyrimidine + H(+) [RHEA:17509]
